MapMan bin: Carbohydrate metabolism > nucleotide sugar biosynthesis > UDP-D-glucuronic acid biosynthesis
Species: Lotus japonicus
Database: MapMan bin assignment (PLAZA 5.0)
Identifier: 3.13.3
Parent bin: Carbohydrate metabolism > nucleotide sugar biosynthesis
Child terms with annotated genes: Carbohydrate metabolism > nucleotide sugar biosynthesis > UDP-D-glucuronic acid biosynthesis > UDP-D-glucose 6-dehydrogenase (4); Carbohydrate metabolism > nucleotide sugar biosynthesis > UDP-D-glucuronic acid biosynthesis > myo-inositol oxidation pathway (MIOP) (6)

Carbohydrate metabolism > nucleotide sugar biosynthesis > UDP-D-glucuronic acid biosynthesis > UDP-D-glucose 6-dehydrogenase (4):
Lj2g0016006, Lj2g0016228, Lj4g0024140, Lj1g0018471

Carbohydrate metabolism > nucleotide sugar biosynthesis > UDP-D-glucuronic acid biosynthesis > myo-inositol oxidation pathway (MIOP) (6):
Lj1g0006497 Lj2g0000270 Lj2g0020184 Lj2g0024676 Lj3g0009251 Lj4g0011282
